EMBL GEMs Streptomyces griseus subsp griseus NBRC 13350: Nucleotides and nucleic acids
Organism: Streptomyces griseus subsp griseus NBRC 13350
4 reactions and 1 gene.
The model file names no subsystems; reactions are grouped by the subsystem or pathway that their identifiers have in BiGG, VMH, KEGG or MetaCyc, so a group may be only a fragment of its pathway.

1. 3  nucleotidase  3  AMP (3NUCLE1), EC 3.1.3.6
   H2O + 3'-AMP → Adenosine + Phosphate  (cytosol)
   Genes: WP_012381363.1

2. 3  nucleotidase  3  UMP (3NUCLE2), EC 3.1.3.6
   H2O + 3'-UMP → Phosphate + Uridine  (cytosol)
   Genes: WP_012381363.1

3. 3  nucleotidase  3  cMP (3NUCLE3), EC 3.1.3.6
   H2O + 3'-cmp → Cytidine + Phosphate  (cytosol)
   Genes: WP_012381363.1

4. 3  nucleotidase  guanosine 3  phosphate (3NUCLE4), EC 3.1.3.6
   H2O + 3'-GMP → Guanosine + Phosphate  (cytosol)
   Genes: WP_012381363.1